L-threonine biosynthesis in Hasllibacter halocynthiae

Class: Amino-acid biosynthesis. Proteins placed by automatic annotation (unreviewed entries).

Sub-pathway: L-threonine from L-aspartate
Step 1 of 5: aspartate kinase (EC 2.7.2.4). Genes: BCF33_0024 (A0A2T0X686)
  L-aspartate + ATP = 4-phospho-L-aspartate + ADP [RHEA:23776]
Step 2 of 5: aspartate-semialdehyde dehydrogenase (EC 1.2.1.11). Genes: asd (BCF33_2207, A0A2T0X311)
  L-aspartate 4-semialdehyde + phosphate + NADP(+) = 4-phospho-L-aspartate + NADPH + H(+) [RHEA:24284]
Step 5 of 5: threonine synthase (EC 4.2.3.1). Genes: BCF33_1225 (A0A2T0X9K4)
  O-phospho-L-homoserine + H2O = L-threonine + phosphate [RHEA:10840]

Not placed at a step:
Other members. Genes: BCF33_0434 (A0A2T0X7A7)
